Isopentenyl diphosphate biosynthesis via DXP pathway in Streptomyces typhae

Class: Isoprenoid biosynthesis. Proteins placed by automatic annotation (unreviewed entries).

Sub-pathway: isopentenyl diphosphate from 1-deoxy-D-xylulose 5-phosphate
Step 1 of 6: 1-deoxy-D-xylulose-5-phosphate reductoisomerase (EC 1.1.1.267). Genes: dxr (GPA10_35265, A0A6L6X7V2)
  2-C-methyl-D-erythritol 4-phosphate + NADP(+) = 1-deoxy-D-xylulose 5-phosphate + NADPH + H(+) [RHEA:13717]
Step 2 of 6: 2-C-methyl-D-erythritol 4-phosphate cytidylyltransferase (EC 2.7.7.60). Genes: ispD (GPA10_25165, A0A6L6X282)
  2-C-methyl-D-erythritol 4-phosphate + CTP + H(+) = 4-CDP-2-C-methyl-D-erythritol + diphosphate [RHEA:13429]
Step 3 of 6: 4-(cytidine 5'-diphospho)-2-C-methyl-D-erythritol kinase (EC 2.7.1.148). Genes: ispE (GPA10_14675, A0A6L6WUI4)
  4-CDP-2-C-methyl-D-erythritol + ATP = 4-CDP-2-C-methyl-D-erythritol 2-phosphate + ADP + H(+) [RHEA:18437]
Step 4 of 6: 2-C-methyl-D-erythritol 2,4-cyclodiphosphate synthase (EC 4.6.1.12). Genes: ispF (GPA10_25160, A0A6L6X2P8)
  4-CDP-2-C-methyl-D-erythritol 2-phosphate = 2-C-methyl-D-erythritol 2,4-cyclic diphosphate + CMP [RHEA:23864]
Step 6 of 6: 4-hydroxy-3-methylbut-2-enyl diphosphate reductase (EC 1.17.7.4). Genes: ispH (GPA10_01035, A0A6L6WM60)
  isopentenyl diphosphate + 2 oxidized [2Fe-2S]-[ferredoxin] + H2O = (2E)-4-hydroxy-3-methylbut-2-enyl diphosphate + 2 reduced [2Fe-2S]-[ferredoxin] + 2 H(+) [RHEA:24488]
  dimethylallyl diphosphate + 2 oxidized [2Fe-2S]-[ferredoxin] + H2O = (2E)-4-hydroxy-3-methylbut-2-enyl diphosphate + 2 reduced [2Fe-2S]-[ferredoxin] + 2 H(+) [RHEA:24825]
